Organism: Triticum turgidum
Source: MapMan bin assignment (PLAZA 5.0)

Genes assigned to this bin (2):
- TRITD2Av1G046320
- TRITD2Bv1G060130

MapMan bin: RNA processing > RNA surveillance > exosome complex > EXO9 core complex > component MTR3/RRP41L
Identifier: 16.4.1.1.9
Parent bin: RNA processing > RNA surveillance > exosome complex > EXO9 core complex
